CTP biosynthesis via de novo pathway in Ehrlichia minasensis

Class: Pyrimidine metabolism. Proteins placed by automatic annotation (unreviewed entries).

Sub-pathway: UDP from UMP (UMPK route)
Step 1 of 1: UMP kinase (EC 2.7.4.22). Genes: pyrH (DRF75_04000, A0A4Q6I6Z7)
  UMP + ATP = UDP + ADP [RHEA:24400]

Sub-pathway: CTP from UDP
Step 2 of 2: CTP synthase (glutamine hydrolyzing) (EC 6.3.4.2). Genes: pyrG (DRF75_03055, A0A4Q6I7G4)
  UTP + L-glutamine + ATP + H2O = CTP + L-glutamate + ADP + phosphate + 2 H(+) [RHEA:26426]
  L-glutamine + H2O = L-glutamate + NH4(+) [RHEA:15889]
  UTP + NH4(+) + ATP = CTP + ADP + phosphate + 2 H(+) [RHEA:16597]
